Urea cycle in Smittium angustum

Class: Nitrogen metabolism. Proteins placed by automatic annotation (unreviewed entries).

Sub-pathway: L-ornithine and urea from L-arginine
Step 1 of 1: arginase (EC 3.5.3.1). Genes: BB558_001800 (A0A2U1JAS4)
  L-arginine + H2O = urea + L-ornithine [RHEA:20569]
